Exchange and demand reactions in Gracilibacillus boraciitolerans JCM 21714
Subsystem of EMBL GEMs Gracilibacillus boraciitolerans JCM 21714, a genome-scale metabolic model of Gracilibacillus boraciitolerans JCM 21714. It holds 150 reactions.

Boundary reactions, extracellular space, both ways: D-Glucose; H2O; 2',3'-Cyclic AMP; 2',3'-Cyclic CMP; 2',3'-Cyclic GMP; 2',3'-Cyclic UMP; H+; 2-Oxobutanoate; 2-Phosphoglycolate; L-Leucine; 3'-AMP; 3'-cmp; 3'-GMP; 3-Oxoadipate; 3'-UMP; 4-Aminobenzoate; 4-Hydroxybenzaldehyde; 4-Hydroxybenzoate; L-Alanine; Chloride; 5-Dehydro-D-gluconate; L-Arabinose; L Arabinitol; 4-Aminobutanoate; Acetaldehyde; N-Acetyl-D-glucosamine; Acetate; Choline; N-Acetylmuramate; Phosphate; R Acetoin; Ammonium; D-Alanyl-D-alanine; D-Alanine; Glycine; L-Arginine; Cys-Gly; Maltotriose; N-Acetyl-D-glucosamine(anhydrous)N-Acetylmuramic acid; D Arabinose; Fe3+; L-Lysine; Ornithine; Arsenite; Arsenate; Potassium; L-Proline; Methanol; Butyrate (n-C4:0); Benzaldehyde; Benzoate; Calcium; 1,5-Diaminopentane; Magnesium; Mn2+; Co2+; Zinc; Succinate; Formate; Oxalate; CO2; Coenzyme A; Cu2+; O2; L-Glutamate; Diacetyl; 2-Dehydro-3-deoxy-D-gluconate; Deoxyribose; D-Serine; D-Galacturonate; Ethanolamine; Ethanol; H2; D-Fructose 6-phosphate; Fe2+; Folate; Galactitol; Reduced glutathione; D-Gluconate; D Gluconate; D-Glucuronate; Glycerol 3-phosphate; D-Glyceraldehyde; Glycine betaine; Glycerol; Guanosine; Oxidized glutathione; Hydrogen peroxide; Hydrogen sulfide; 3-hydroxycinnamic acid; Protoheme; L-Histidine; 4-Hydroxyphenylacetate; 3-(3-hydroxy-phenyl)propionate; Hypoxanthine; L-Isoleucine; Myo-Inositol; Alpha L Arabinan; Lactose; Maltoheptaose; D-Mannose 1-phosphate; D-Mannose 6-phosphate; Two linked disacharide pentapeptide murein units (uncrosslinked, middle of chain); Two disacharide linked murein units, pentapeptide crosslinked tetrapeptide (A2pm->D-ala) (middle of chain); Two disacharide linked murein units, pentapeptide corsslinked tripeptide (A2pm->A2pm) (middle of chain); Three linked disacharide pentapeptide murein units (uncrosslinked, middle of chain); Three disacharide linked murein units (pentapeptide crosslinked tetrapeptide (A2pm->D-ala) tetrapeptide corsslinked tetrapeptide (A2pm->D-ala)) (middle of chain); Two disacharide linked murein units, tetrapeptide corsslinked tetrapeptide (A2pm->D-ala) (middle of chain); Three disacharide linked murein units (tetrapeptide crosslinked tetrapeptide (A2pm->D-ala) & tetrapeptide corsslinked tetrapeptide (A2pm->D-ala)) (middle of chain); Two linked disacharide pentapeptide and tetrapeptide murein units (uncrosslinked, middle of chain); Two linked disacharide tetrapeptide murein units (uncrosslinked, middle of chain); Two linked disacharide tetrapeptide and tripeptide murein units (uncrosslinked, middle of chain); Two linked disacharide pentapeptide and tripeptide murein units (uncrosslinked, middle of chain); Melibiose; L-Methionine; L Methionine S oxide; L methionine R oxide; D-Mannitol; Molybdate; Undecaprenyl-diphospho-N-acetylmuramoyl-(N-acetylglucosamine)-L-ala-D-glu-meso-2,6-diaminopimeloyl-D-ala-D-ala; Undecaprenyl diphosphate; Methanesulfonate; Nitrite; Nitrate; (R)-Pantothenate; Pullulan (n=1200 repeat units, alpha-1,4 and alph-1,6 bounds); Pyruvate; Sulfate; L-Tryptophan; L-Valine; Spermidine; Urea; L-Rhamnose; Shikimate; Sulfite; Sulfur; Sucrose; Thiamin; Thymidine; Thymine; Toluene; Thiosulfate; Undecaprenyl phosphate; Xanthine; Xylan (4 backbone units, 1 glcur side chain); D-Xylose.

Boundary reactions, cytosol, leaves the system: 4-Hydroxy-benzyl alcohol; Bis-molybdopterin guanine dinucleotide; (2R,4S)-2-methyl-2,3,3,4-tetrahydroxytetrahydrofuran; Siroheme.